FMN biosynthesis in Piloderma croceum F 1598

Class: Cofactor biosynthesis. Proteins placed by automatic annotation (unreviewed entries).

Other members. Genes: PILCRDRAFT_818818 (A0A0C3BBX1)
